Organism: Corynebacterium pseudopelargi. Proteins placed by automatic annotation (unreviewed entries).

Member: apolipoprotein N-acyltransferase (EC 2.3.1.269). Genes: lnt (CPPEL_05855, A0A3G6IZ15)
  N-terminal S-1,2-diacyl-sn-glyceryl-L-cysteinyl-[lipoprotein] + a glycerophospholipid = N-acyl-S-1,2-diacyl-sn-glyceryl-L-cysteinyl-[lipoprotein] + a 2-acyl-sn-glycero-3-phospholipid + H(+) [RHEA:48228]

Pathway: lipoprotein biosynthesis (N-acyl transfer) (protein modification) in Corynebacterium pseudopelargi.
